A KEGG organism pathway
Organism: Schistocerca gregaria (desert locust) (Eukaryotes > Animals > Insects > other Insecta)
Projected from a reference pathway through KEGG orthologs, so not all of it need apply to this organism.

Interactions and regulation (reference wiring, genes placed by orthology):
Key: -> activation, -| inhibition, => induced expression, =| repressed expression, --- binding, -+- dissociation, ..> indirect effect, -/- lost interaction, ... state change.
Acetylcholine -> mAChR-A/126353896 [CHRMN]
Dopamine -> Dop2R/126354260 [DRD1]/126267795 [DRD1N]
Calcitonin -> 126355690 [CALCRL]
N-Acetylaspartylglutamate -> Nmdar1/Nmdar2
4-Aminobutanoate -> Lcch3/126355278 [GABRA]
Serotonin -> 126355415 [HTR1]/5-HT1B/5-HT2B
L-Glutamate -> Nmdar1/Nmdar2/126267159 [GRIA3]
L-Aspartate -> Nmdar1/Nmdar2/126267159 [GRIA3]
L-Cysteate -> Nmdar1/Nmdar2/126267159 [GRIA3]
L-Homocysteic acid -> Nmdar1/Nmdar2/126267159 [GRIA3]
Glycine -> 126355995 [GLRA3]
beta-Alanine -> 126355995 [GLRA3]
Taurine -> 126355995 [GLRA3]
Bombesin -> 126336083 [BRS3]/126336238 [BRS3]
Porphyrin -> 126293554 [TSPO]
Progesterone -> 126355842 [PGRMC1_2]
Progesterone -> 126355842 [PGRMC1_2]

Genes:
126272411: trypsin alpha-like isoform X1 [K01312; EC 3.4.21.4]
126272647: trypsin alpha-like [K01312; EC 3.4.21.4]
126272940: trypsin alpha-3-like [K01312; EC 3.4.21.4]
126273087: trypsin delta-like isoform X1 [K01312; EC 3.4.21.4]
126273360: trypsin delta-like [K01312; EC 3.4.21.4]
126354449: trypsin delta-like [K01312; EC 3.4.21.4]
126354541: trypsin delta-like [K01312; EC 3.4.21.4]
126354553: trypsin alpha-3-like [K01312; EC 3.4.21.4]
126354640: trypsin-1-like [K01312; EC 3.4.21.4]
126354646: trypsin-1-like [K01312; EC 3.4.21.4]
126354691: trypsin delta-like [K01312; EC 3.4.21.4]
126355199: trypsin delta-like [K01312; EC 3.4.21.4]
126355200: trypsin delta-like isoform X1 [K01312; EC 3.4.21.4]
126355574: trypsin delta-like [K01312; EC 3.4.21.4]
126355575: trypsin delta-like [K01312; EC 3.4.21.4]
126355664: trypsin alpha-3-like [K01312; EC 3.4.21.4]
126355731: trypsin delta-like [K01312; EC 3.4.21.4]
126355895: trypsin beta-like isoform X1 [K01312; EC 3.4.21.4]
126355896: trypsin delta-like [K01312; EC 3.4.21.4]
mAChR-A (126298918): muscarinic acetylcholine receptor M3 [K04131]
126353896: muscarinic acetylcholine receptor [K04134]
126354260: dopamine receptor D1 [K04144]
Dop2R (126292170): dopamine receptor D2 [K04145]
126267795: dopamine receptor D1-like [K04148]
126355415: 5-hydroxytryptamine receptor-like [K04153]
5-HT1B (126355437): 5-hydroxytryptamine receptor [K04153]
5-HT2B (126336300): 5-hydroxytryptamine receptor 2 [K04157]
126336083: neuropeptide CCHamide-1 receptor-like [K04170]
126336238: neuropeptide CCHamide-1 receptor-like [K04170]
126298075: tachykinin-like peptides receptor 86C [K04224]
126272708: thyrotropin-releasing hormone receptor [K04282]
126355690: calcitonin receptor-like [K04577]
126356006: diuretic hormone receptor-like [K04578]
126355278: gamma-aminobutyric acid receptor alpha-like [K05175]
Lcch3 (126354266): gamma-aminobutyric acid receptor subunit beta-like isoform X1 [K05181]
126355995: glycine receptor alpha-3 [K05195]
126267159: glutamate receptor 1-like isoform X1 [K05199]
Nmdar1 (126298972): glutamate receptor ionotropic, NMDA 1 [K05208]
Nmdar2 (126355582): glutamate receptor ionotropic, NMDA 2B [K05210]
126281711: oxytocin-neurophysin 1 [K05243]
126293554: translocator protein-like isoform X1 [K05770]
126355842: membrane-associated progesterone receptor component [K17278]
Gpa2 (126278307): glycoprotein hormone alpha-2 [K25483]
Gpb5 (126278287): glycoprotein hormone beta-5 [K25484]

This pathway is Neuroactive ligand-receptor interaction - Schistocerca gregaria (desert locust).
KEGG pathway sgre04080
Class: Environmental Information Processing > Signaling molecules and interaction
